A KEGG organism pathway
Organism: Corynebacterium suedekumii (Prokaryotes > Bacteria > Actinomycetota > Corynebacterium)
Genes are placed on KEGG's reference pathway by orthology. The organism may not use every step.
Only part of this genome's gene assignments is listed here.

## Reactions
- Isochorismate => 2-Succinyl-5-enolpyruvyl-6-hydroxy-3-cyclohexene-1-carboxylate. Isochorismate + 2-Oxoglutarate <=> 2-Succinyl-5-enolpyruvyl-6-hydroxy-3-cyclohexene-1-carboxylate + CO2 (R08165, EC 2.2.1.9). Catalysed by 2-succinyl-5-enolpyruvyl-6-hydroxy-3-cyclohexene-1-carboxylate synthase: menD (QP029_05665).
- 2-Succinylbenzoate => 2-Succinylbenzoyl-CoA. ATP + 2-Succinylbenzoate + CoA <=> AMP + Diphosphate + 2-Succinylbenzoyl-CoA (R04030, EC 6.2.1.26). Catalysed by o-succinylbenzoate---CoA ligase: menE (QP029_05610).
- 2-Succinylbenzoyl-CoA <=> 1,4-Dihydroxy-2-naphthoyl-CoA. 2-Succinylbenzoyl-CoA <=> 1,4-Dihydroxy-2-naphthoyl-CoA + H2O (R07263, EC 4.1.3.36). Catalysed by naphthoate synthase: QP029_05635.

Name of this pathway: Ubiquinone and other terpenoid-quinone biosynthesis - Corynebacterium suedekumii
KEGG pathway csue00130
Class: Metabolism > Metabolism of cofactors and vitamins
